MapMan bin: RNA biosynthesis > RNA polymerase III-dependent transcription > TFIIIc transcription factor complex > component TFC2/YY1
Species: Aegilops tauschii
Database: MapMan bin assignment (PLAZA 5.0)
Identifier: 15.4.4.2
Parent bin: RNA biosynthesis > RNA polymerase III-dependent transcription > TFIIIc transcription factor complex

Genes assigned to this bin (1):
- AET6Gv20523400
